Protein biosynthesis > organelle machinery > plastidial ribosome > small ribosomal subunit proteome
Brassica oleracea, MapMan bin assignment (PLAZA 5.0)

Identifier: 17.7.2.2
Parent bin: Protein biosynthesis > organelle machinery > plastidial ribosome
Child terms with annotated genes: Protein biosynthesis > organelle machinery > plastidial ribosome > small ribosomal subunit proteome > component psRPS1 (2); Protein biosynthesis > organelle machinery > plastidial ribosome > small ribosomal subunit proteome > component psRPS10 (2); Protein biosynthesis > organelle machinery > plastidial ribosome > small ribosomal subunit proteome > component psRPS11 (6); Protein biosynthesis > organelle machinery > plastidial ribosome > small ribosomal subunit proteome > component psRPS13 or mtRPS13 (4); Protein biosynthesis > organelle machinery > plastidial ribosome > small ribosomal subunit proteome > component psRPS14 (5); Protein biosynthesis > organelle machinery > plastidial ribosome > small ribosomal subunit proteome > component psRPS15 (12); Protein biosynthesis > organelle machinery > plastidial ribosome > small ribosomal subunit proteome > component psRPS16 (4); Protein biosynthesis > organelle machinery > plastidial ribosome > small ribosomal subunit proteome > component psRPS17 (2); Protein biosynthesis > organelle machinery > plastidial ribosome > small ribosomal subunit proteome > component psRPS18 (8); Protein biosynthesis > organelle machinery > plastidial ribosome > small ribosomal subunit proteome > component psRPS19 (3); Protein biosynthesis > organelle machinery > plastidial ribosome > small ribosomal subunit proteome > component psRPS2 (2); Protein biosynthesis > organelle machinery > plastidial ribosome > small ribosomal subunit proteome > component psRPS20 (2); Protein biosynthesis > organelle machinery > plastidial ribosome > small ribosomal subunit proteome > component psRPS21 or mtRPS21 (3); Protein biosynthesis > organelle machinery > plastidial ribosome > small ribosomal subunit proteome > component psPSRP2 (2); Protein biosynthesis > organelle machinery > plastidial ribosome > small ribosomal subunit proteome > component psPSRP3 (4); Protein biosynthesis > organelle machinery > plastidial ribosome > small ribosomal subunit proteome > component psPSRP4 (1); Protein biosynthesis > organelle machinery > plastidial ribosome > small ribosomal subunit proteome > component psRPS3 (3); Protein biosynthesis > organelle machinery > plastidial ribosome > small ribosomal subunit proteome > component psRPS4 (6); Protein biosynthesis > organelle machinery > plastidial ribosome > small ribosomal subunit proteome > component psRPS5 (1); Protein biosynthesis > organelle machinery > plastidial ribosome > small ribosomal subunit proteome > component psRPS6 (2); Protein biosynthesis > organelle machinery > plastidial ribosome > small ribosomal subunit proteome > component psRPS7 (10); Protein biosynthesis > organelle machinery > plastidial ribosome > small ribosomal subunit proteome > component psRPS8 (4); Protein biosynthesis > organelle machinery > plastidial ribosome > small ribosomal subunit proteome > component psRPS9 (2)

Protein biosynthesis > organelle machinery > plastidial ribosome > small ribosomal subunit proteome > component psRPS1 (2):
BolC7t44537H, BolC9t53476H

Protein biosynthesis > organelle machinery > plastidial ribosome > small ribosomal subunit proteome > component psRPS10 (2):
- BolC3t16886H
- BolC5t34154H

Protein biosynthesis > organelle machinery > plastidial ribosome > small ribosomal subunit proteome > component psRPS11 (6):
BolSC29t60486H BolSC29t60527H BolSC35t60668H BolSC29t60608H BolC7t41710H BolSC35t60731H

Protein biosynthesis > organelle machinery > plastidial ribosome > small ribosomal subunit proteome > component psRPS13 or mtRPS13 (4):
BolC2t09523H BolC9t59124H BolC3t13256H BolC2t06609H

Protein biosynthesis > organelle machinery > plastidial ribosome > small ribosomal subunit proteome > component psRPS14 (5):
- BolSC46t60990H
- BolC7t41727H
- BolSC29t60455H
- BolSC45t60943H
- BolC9t56909H

Protein biosynthesis > organelle machinery > plastidial ribosome > small ribosomal subunit proteome > component psRPS15 (12):
- BolC2t10602H
- BolC5t34052H
- BolC7t43859H
- BolC9t56911H
- BolSC29t60511H
- BolSC29t60551H
- BolSC35t60687H
- BolSC35t60709H
- BolSC37t60798H
- BolSC44t60827H
- BolSC45t60904H
- BolSC49t61148H

Protein biosynthesis > organelle machinery > plastidial ribosome > small ribosomal subunit proteome > component psRPS16 (4):
- BolSC49t61205H
- BolSC45t60930H
- BolSC37t60776H
- BolSC29t60522H

Protein biosynthesis > organelle machinery > plastidial ribosome > small ribosomal subunit proteome > component psRPS17 (2):
- BolC9t55875H
- BolC9t55874H

Protein biosynthesis > organelle machinery > plastidial ribosome > small ribosomal subunit proteome > component psRPS18 (8):
- BolC2t08922H
- BolC6t36198H
- BolSC29t60476H
- BolSC29t60597H
- BolSC35t60657H
- BolSC46t61008H
- BolSC47t61087H
- BolSC49t61173H

Protein biosynthesis > organelle machinery > plastidial ribosome > small ribosomal subunit proteome > component psRPS19 (3):
- BolSC35t60725H
- BolSC35t60674H
- BolC9t56905H

Protein biosynthesis > organelle machinery > plastidial ribosome > small ribosomal subunit proteome > component psRPS2 (2):
BolSC45t60936H, BolSC37t60769H

Protein biosynthesis > organelle machinery > plastidial ribosome > small ribosomal subunit proteome > component psRPS20 (2):
- BolC1t04895H
- BolC3t17032H

Protein biosynthesis > organelle machinery > plastidial ribosome > small ribosomal subunit proteome > component psRPS21 or mtRPS21 (3):
- BolC2t11446H
- BolC2t12315H
- BolC9t53270H

Protein biosynthesis > organelle machinery > plastidial ribosome > small ribosomal subunit proteome > component psPSRP2 (2):
BolC8t50359H, BolC4t25661H

Protein biosynthesis > organelle machinery > plastidial ribosome > small ribosomal subunit proteome > component psPSRP3 (4):
- BolC2t08587H
- BolC6t38850H
- BolC6t39301H
- BolC9t58975H

Protein biosynthesis > organelle machinery > plastidial ribosome > small ribosomal subunit proteome > component psPSRP4 (1):
BolC4t22560H

Protein biosynthesis > organelle machinery > plastidial ribosome > small ribosomal subunit proteome > component psRPS3 (3):
BolSC29t60532H, BolSC35t60726H, BolSC56t61245H

Protein biosynthesis > organelle machinery > plastidial ribosome > small ribosomal subunit proteome > component psRPS4 (6):
- BolSC46t61042H
- BolC9t56936H
- BolSC45t60866H
- BolSC46t60993H
- BolSC45t60946H
- BolSC49t61189H

Protein biosynthesis > organelle machinery > plastidial ribosome > small ribosomal subunit proteome > component psRPS5 (1):
- BolC4t27812H

Protein biosynthesis > organelle machinery > plastidial ribosome > small ribosomal subunit proteome > component psRPS6 (2):
BolC9t54633H, BolC9t54667H

Protein biosynthesis > organelle machinery > plastidial ribosome > small ribosomal subunit proteome > component psRPS7 (10):
BolC2t10587H BolC2t10607H BolC6t36195H BolSC29t60516H BolSC29t60559H BolSC35t60717H BolSC37t60785H BolSC44t60834H BolSC46t60970H BolSC49t61155H

Protein biosynthesis > organelle machinery > plastidial ribosome > small ribosomal subunit proteome > component psRPS8 (4):
- BolC9t57548H
- BolSC29t60529H
- BolSC29t60610H
- BolSC35t60729H

Protein biosynthesis > organelle machinery > plastidial ribosome > small ribosomal subunit proteome > component psRPS9 (2):
- BolC6t38416H
- BolC6t39935H
